NAD(+) biosynthesis in Burkholderia plantarii

Class: Cofactor biosynthesis. Proteins placed by automatic annotation (unreviewed entries).

Sub-pathway: iminoaspartate from L-aspartate (dehydrogenase route)
Step 1 of 1: aspartate dehydrogenase (EC 1.4.1.21). Genes: nadX (BGL_2c01270, A0A0B6RXU8)
  L-aspartate + NAD(+) + H2O = oxaloacetate + NH4(+) + NADH + H(+) [RHEA:11788]
  L-aspartate + NADP(+) + H2O = oxaloacetate + NH4(+) + NADPH + H(+) [RHEA:11784]

Sub-pathway: iminoaspartate from L-aspartate (oxidase route)
Step 1 of 1: L-aspartate oxidase (EC 1.4.3.16). Genes: nadB (BGL_1c30110, A0A0B6RQ79)
  L-aspartate + O2 = iminosuccinate + H2O2 [RHEA:25876]

Sub-pathway: nicotinate D-ribonucleotide from nicotinate
Step 1 of 1: nicotinate phosphoribosyltransferase (EC 6.3.4.21). Genes: pncB (BGL_1c09680, A0A0B6RWS0)
  5-phospho-alpha-D-ribose 1-diphosphate + nicotinate + ATP + H2O = nicotinate beta-D-ribonucleotide + ADP + phosphate + diphosphate [RHEA:36163]

Sub-pathway: quinolinate from L-kynurenine
Step 2 of 3: kynureninase (EC 3.7.1.3). Genes: kynU (BGL_1c30830, A0A0B6RZG0)
  3-hydroxy-L-kynurenine + H2O = 3-hydroxyanthranilate + L-alanine + H(+) [RHEA:25143]
  L-kynurenine + H2O = anthranilate + L-alanine + H(+) [RHEA:16813]

Sub-pathway: quinolinate from iminoaspartate
Step 1 of 1: quinolinate synthase (EC 2.5.1.72). Genes: nadA (BGL_1c30130, A0A0B6RZA5)
  iminosuccinate + dihydroxyacetone phosphate = quinolinate + phosphate + 2 H2O + H(+) [RHEA:25888]

Sub-pathway: nicotinate D-ribonucleotide from quinolinate
Step 1 of 1: nicotinate-nucleotide diphosphorylase (carboxylating) (EC 2.4.2.19). Genes: nadC (BGL_1c30120, A0A0B6RVR9)
  nicotinate beta-D-ribonucleotide + CO2 + diphosphate = quinolinate + 5-phospho-alpha-D-ribose 1-diphosphate + 2 H(+) [RHEA:12733]

Sub-pathway: deamido-NAD(+) from nicotinate D-ribonucleotide
Step 1 of 1: nicotinate-nucleotide adenylyltransferase (EC 2.7.7.18). Genes: nadD (BGL_1c28180, A0A0B6S4Y7)
  nicotinate beta-D-ribonucleotide + ATP + H(+) = deamido-NAD(+) + diphosphate [RHEA:22860]

Sub-pathway: NAD(+) from deamido-NAD(+) (L-Gln route)
Step 1 of 1: NAD(+) synthase (glutamine-hydrolyzing) (EC 6.3.5.1). Genes: nadE (BGL_1c29350, A0A0B6RQ19), nadE (BGL_2c00980, A0A0B6S1B1)
  deamido-NAD(+) + L-glutamine + ATP + H2O = L-glutamate + AMP + diphosphate + NAD(+) + H(+) [RHEA:24384]

Sub-pathway: NAD(+) from deamido-NAD(+) (ammonia route)
Step 1 of 1: NAD(+) synthase (EC 6.3.1.5). Genes: nadE (BGL_2c05340, A0A0B6RYY8)
  deamido-NAD(+) + NH4(+) + ATP = AMP + diphosphate + NAD(+) + H(+) [RHEA:21188]
